Dimethylallyl diphosphate biosynthesis in Pseudoxanthomonas suwonensis 11-1

Class: Isoprenoid biosynthesis. Proteins placed by automatic annotation (unreviewed entries).

Sub-pathway: dimethylallyl diphosphate from (2E)-4-hydroxy-3-methylbutenyl diphosphate
Step 1 of 1: 4-hydroxy-3-methylbut-2-enyl diphosphate reductase (EC 1.17.7.4). Genes: ispH (Psesu_0978, E6WR84)
  dimethylallyl diphosphate + 2 oxidized [2Fe-2S]-[ferredoxin] + H2O = (2E)-4-hydroxy-3-methylbut-2-enyl diphosphate + 2 reduced [2Fe-2S]-[ferredoxin] + 2 H(+) [RHEA:24825]
  isopentenyl diphosphate + 2 oxidized [2Fe-2S]-[ferredoxin] + H2O = (2E)-4-hydroxy-3-methylbut-2-enyl diphosphate + 2 reduced [2Fe-2S]-[ferredoxin] + 2 H(+) [RHEA:24488]
